Organism: Coffea canephora
Source: MapMan bin assignment (PLAZA 5.0)

Genes assigned to this bin (1):
- Cc07_g12170

MapMan bin: RNA biosynthesis > RNA polymerase I-dependent transcription > basal transcription factor (TFIa/RRN3)
Identifier: 15.2.1
Parent bin: RNA biosynthesis > RNA polymerase I-dependent transcription
